Minicystis-rosea (paromita98/RECONSTRUCTION-OF-GENOME-SCALE-METABOLIC-MODEL): arsenic detoxification (mammals)
Organism: Minicystis rosea
13 reactions and 4 genes.

1. Adenosine:phosphate alpha-D-ribosyltransferase, EC 2.4.2.1
   Phosphate + Adenosine ⇌ Adenine + Ribose 1-phosphate  (cytosol)
   Genes: NZ_CP016211_1_1709716_1709021 or NZ_CP016211_1_8798448_8799242
   KEGG R01561; MetaNetX MNXR103343

2. Deoxyadenosine:orthophosphate ribosyltransferase, EC 2.4.2.1
   Phosphate + Deoxyadenosine ⇌ Adenine + deoxyribose-1-phosphate  (cytosol)
   Genes: NZ_CP016211_1_1709716_1709021 or NZ_CP016211_1_8798448_8799242
   KEGG R02557; MetaNetX MNXR103344

3. Deoxyguanosine:orthophosphate ribosyltransferase, EC 2.4.2.2, 2.4.2.4
   Phosphate + Deoxyguanosine ⇌ Guanine + deoxyribose-1-phosphate  (cytosol)
   Genes: NZ_CP016211_1_1277712_1276417 or NZ_CP016211_1_1709716_1709021 or NZ_CP016211_1_8798448_8799242
   KEGG R01969; MetaNetX MNXR103346

4. guanosine:phosphate alpha-D-ribosyltransferase, EC 2.4.2.1
   Phosphate + Guanosine ⇌ Ribose 1-phosphate + Guanine  (cytosol)
   Genes: NZ_CP016211_1_1709716_1709021 or NZ_CP016211_1_8798448_8799242
   KEGG R02147; MetaNetX MNXR103345

5. inosine:phosphate alpha-D-ribosyltransferase, EC 2.4.2.1
   Phosphate + Inosine ⇌ Ribose 1-phosphate + HYXN  (cytosol)
   Genes: NZ_CP016211_1_1709716_1709021 or NZ_CP016211_1_8798448_8799242
   KEGG R01863; MetaNetX MNXR103347

6. Deoxyinosine:orthophosphate ribosyltransferase, EC 2.4.2.2, 2.4.2.4
   Phosphate + Deoxyinosine ⇌ HYXN + deoxyribose-1-phosphate  (cytosol)
   Genes: NZ_CP016211_1_1277712_1276417 or NZ_CP016211_1_1709716_1709021 or NZ_CP016211_1_8798448_8799242
   KEGG R02748; MetaNetX MNXR103348

7. deoxyuridine:orthophosphate 2-deoxy-D-ribosyltransferase, EC 2.4.2.2, 2.4.2.4
   Phosphate + Deoxyuridine ⇌ Uracil + deoxyribose-1-phosphate  (cytosol)
   Genes: NZ_CP016211_1_1277712_1276417 or NZ_CP016211_1_1709716_1709021 or NZ_CP016211_1_8798448_8799242
   KEGG R02484; MetaNetX MNXR97818

8. purine-nucleoside:phosphate ribosyltransferase, EC 2.4.2.1
   Phosphate + Nebularine ⇌ Ribose 1-phosphate + Purine  (cytosol)
   Genes: NZ_CP016211_1_1709716_1709021 or NZ_CP016211_1_8798448_8799242
   KEGG R08368; MetaNetX MNXR103350

9. N-Ribosylnicotinamide:orthophosphate ribosyltransferase, EC 2.4.2.1
   Phosphate + N-Ribosylnicotinamide → H+ + Nicotinamide + Ribose 1-phosphate  (cytosol)
   Genes: NZ_CP016211_1_1709716_1709021 or NZ_CP016211_1_8798448_8799242
   KEGG R02294; MetaNetX MNXR103048

10. Nicotinate D-ribonucleoside:orthophosphate ribosyltransferase, EC 2.4.2.1
   Phosphate + Nicotinate D-ribonucleoside → H+ + Ribose 1-phosphate + Niacin  (cytosol)
   Genes: NZ_CP016211_1_1709716_1709021 or NZ_CP016211_1_8798448_8799242
   KEGG R02295; MetaNetX MNXR102011

11. Xanthosine:orthophosphate ribosyltransferase, EC 2.4.2.1
   Phosphate + Xanthosine → Ribose 1-phosphate + XAN  (cytosol)
   Genes: NZ_CP016211_1_1709716_1709021 or NZ_CP016211_1_8798448_8799242
   KEGG R02297; MetaNetX MNXR103349

12. S-adenosyl-L-methionine:arsenite As-methyltransferase, EC 2.1.1.137, 2.1.1.138
   S-Adenosyl-L-methionine + Arsenite ⇌ H+ + S-Adenosyl-homocysteine + Methylarsonate  (cytosol)
   Genes: NZ_CP016211_1_9098149_9097436
   KEGG R05755; MetaNetX MNXR109811

13. S-adenosyl-L-methionine:methylarsonite As-methyltransferase, EC 2.1.1.137, 2.1.1.138
   S-Adenosyl-L-methionine + Methylarsonite ⇌ 2 H+ + S-Adenosyl-homocysteine + Cacodylate  (cytosol)
   Genes: NZ_CP016211_1_9098149_9097436
   KEGG R05756; MetaNetX MNXR109812

Genes: NZ_CP016211_1_1709716_1709021, NZ_CP016211_1_8798448_8799242, NZ_CP016211_1_1277712_1276417, NZ_CP016211_1_9098149_9097436